Organism: Eucalyptus grandis
Source: MapMan bin assignment (PLAZA 5.0)

Genes assigned to this bin (3):
- Eucgr.A00710
- Eucgr.J00134
- LOC104426197 (adenine/guanine permease AZG2)

MapMan bin: Nucleotide metabolism > purines > extracellular ATP > adenine uptake transporter (AZG)
Identifier: 6.1.6.5
Parent bin: Nucleotide metabolism > purines > extracellular ATP
